AGORA2 Anaerococcus tetradius ATCC 35098: Reactions with no subsystem
Organism: Anaerococcus tetradius ATCC 35098
6 reactions and 7 genes.

1. ATP synthase (four protons for one ATP) (ATPS4), EC 3.6.3.14
   ADP [cytosol] + 4 H+ [extracellular space] + phosphate [cytosol] → ATP [cytosol] + H2O [cytosol] + 3 H+ [cytosol]

2. cytochrome oxidase bd (ubiquinol-8: 2 protons) (CYTBD), EC 1.10.3.14
   2 H+ [cytosol] + 0.5 O2 [cytosol] + Ubiquinol-8 [cytosol] → H2O [cytosol] + 2 H+ [extracellular space] + Ubiquinone-8 [cytosol]
   Genes: (HMPREF0077_RS08700 or HMPREF0077_RS09810 or HMPREF0077_RS09290) and unknown genes and (HMPREF0077_RS09805 or HMPREF0077_RS05080) and unknown genes

3. Nitrate reductase (Ubiquinol-8) (NO3R1), EC 1.7.99.4
   2 H+ [cytosol] + Nitrate [cytosol] + Ubiquinol-8 [cytosol] → H2O [cytosol] + 2 H+ [extracellular space] + Nitrite [cytosol] + Ubiquinone-8 [cytosol]
   Genes: unknown genes and HMPREF0077_RS08215

4. nitrite Reductase (NADH) (NTRIR2x), EC 1.7.1.15
   5 H+ + 3 NADH + Nitrite → 2 H2O + 3 NAD+ + Ammonium  (cytosol)
   Genes: HMPREF0077_RS04485

5. Nitrite reductase (NADP) (NTRIR2y), EC 1.7.1.4
   5 H+ + 3 NADPH + Nitrite → 2 H2O + 3 NADP+ + Ammonium  (cytosol)
   Genes: HMPREF0077_RS04485

6. bio1
   0.0030965 10-Formyltetrahydrofolate + 0.0030965 2-Demethylmenaquinone 8 + 0.0030965 5-Methyltetrahydrofolate + 0.0030965 acyl carrier protein + 0.025011 Peptidoglycan polymer (n subunits) + 0.0030965 Adenosylcobalamin + 0.42793 L-alanine + 0.0030965 S-Adenosyl-L-methionine + 0.2467 L-arginine + 0.20083 L-asparagine + 0.20083 L-aspartate + 40.1102 ATP + 0.0030965 calcium(2+) + 0.0030965 Chloride + 0.010648 cardiolipin (tetraoctadecanoyl, n-C18:0) + 0.010648 cardiolipin (14-methyl-hexadecanoyl, anteiso-C17) + 0.010648 cardiolipin (15-methyl-hexadecanoyl, iso-C17) + 0.0030965 CoA + 0.0030965 Co2+ + 0.084104 CTP + 0.0030965 Cu2+ + 0.076147 L-cysteine + 0.020702 dATP + 0.011344 dCTP + 0.011344 dGTP + DNA replication + 0.020702 dTTP + 0.0030965 FAD + 0.0030965 Fe2+ + 0.0030965 Fe3+ + 0.21909 L-glutamine + 0.21909 L-glutamate + 0.50987 Glycine + 0.001806 glycerol teichoic acid (n=45), linked, unsubstituted + 0.001806 glycerol teichoic acid (n=45), linked, D-ala substituted + 0.001806 glycerol teichoic acid (n=45), linked, glucose substituted + 0.0030965 Reduced glutathione + 0.13541 GTP + 35.5403 H2O + 0.079264 L-histidine + 0.2418 L-isoleucine + 0.0030965 potassium + 0.37539 L-leucine + 0.28544 L-lysine + 0.1278 L-methionine + 0.0030965 magnesium + 0.0030965 Mn2+ + 0.0030965 Menaquinone 8 + 0.0030965 NAD+ + 0.0030965 NADP+ + 0.010648 phosphatidylethanolamine (dioctadecanoyl, n-C18:0) + 0.010648 Phosphatidylethanolamine (14-methyl-hexadecanoyl, anteiso-C17) + 0.010648 Phosphatidylethanolamine (15-methyl-hexadecanoyl, iso-C17) + 0.010648 Phosphatidylglycerol (dioctadecanoyl, n-C18:0) + 0.010648 Phosphatidylglycerol (14-methyl-hexadecanoyl, anteiso-C17) + 0.010648 Phosphatidylglycerol (15-methyl-hexadecanoyl, iso-C17) + 0.15452 L-phenylalanine + 0.0030965 Protoheme + 0.18435 L-proline + Protein biosynthesis + 0.0030965 Putrescine + 0.0030965 Pyridoxal 5-phosphate + 0.0030965 Ubiquinone-8 + 0.0030965 Riboflavin + RNA transcription + 0.17946 L-serine + 0.0030965 Siroheme + 0.0030965 sulfate + 0.0030965 Spermidine + 0.001885 minor teichoic acid (acetylgalactosamine glucose phosphate, n=30) + 0.0030965 5,6,7,8-Tetrahydrofolate + 0.0030965 Thiamine diphosphate + 0.21107 L-threonine + 0.047202 L-tryptophan + 0.12068 L-tyrosine + 0.025011 Undecaprenyl diphosphate + 0.090832 UTP + 0.35223 L-valine + 0.0030965 Zinc → 0.025011 Peptidoglycan polymer (n-1 subunits) + 40 ADP + 0.0030965 apoprotein + Produced biomass + 0.0030965 Cobinamide + 0.0030965 5,6-Dimethylbenzimidazole + 40 H+ + 39.9969 phosphate + 0.48461 Diphosphate  (cytosol)